Clusters of the STRING functional association network
Organism: Photobacterium damselae subsp. damselae

IrrE N-terminal-like domain, and Coiled coil: CAY62_02310, ARR48516.1, ARR48517.1, ARR48518.1, ARR48519.1, ARR48520.1
Mixed, incl. Cupin domain: ARR51067.1, ARR51068.1, ARR51069.1, ARR51070.1, ARR51071.1
DNA strand exchange activity, and Primosome complex: CAY62_00545, ARR48218.1, cadB, ARR48386.1, CAY62_02955, ARR48621.1, ARR49013.1, ARR49014.1, ARR49015.1, ARR49016.1, ARR49051.1, ARR49052.1, CAY62_06450, ARR49249.1, ARR49313.1, ARR49314.1, ARR49315.1, CAY62_07055, ARR49358.1, ARR49430.1, ARR49431.1, CAY62_08530, ARR49610.1, ARR49821.1, ARR49822.1, CAY62_12530, ARR50261.1, CAY62_13150, ARR50371.1, CAY62_14140, ARR50535.1, ARR50603.1, ARR50604.1, CAY62_16800, ARR51121.1, CAY62_16960, ARR51150.1, CAY62_18940, ARR51481.1, CAY62_19475, ARR51574.1, ARR51575.1, ARR51576.1, ARR51577.1, ARR51578.1, ARR51579.1, ARR51586.1, ARR51587.1
DNA strand exchange activity, and Primosome complex: CAY62_00545, ARR48218.1, cadB, ARR48386.1, CAY62_02955, ARR48621.1, ARR49051.1, ARR49052.1, CAY62_06450, ARR49249.1, CAY62_07055, ARR49358.1, ARR49430.1, ARR49431.1, CAY62_08530, ARR49610.1, ARR49821.1, ARR49822.1, CAY62_12530, ARR50261.1, CAY62_13150, ARR50371.1, CAY62_14140, ARR50535.1, ARR50603.1, ARR50604.1, CAY62_16800, ARR51121.1, CAY62_16960, ARR51150.1, CAY62_18940, ARR51481.1, CAY62_19475, ARR51574.1, ARR51575.1, ARR51576.1, ARR51577.1, ARR51578.1, ARR51579.1, ARR51586.1, ARR51587.1
DNA strand exchange activity, and Primosome complex: CAY62_00545, ARR48218.1, cadB, ARR48386.1, CAY62_02955, ARR48621.1, ARR49051.1, ARR49052.1, CAY62_06450, ARR49249.1, CAY62_07055, ARR49358.1, ARR49430.1, ARR49431.1, CAY62_08530, ARR49610.1, ARR49821.1, ARR49822.1, CAY62_12530, ARR50261.1, CAY62_14140, ARR50535.1, ARR50603.1, ARR50604.1, CAY62_16960, ARR51150.1, CAY62_18940, ARR51481.1, CAY62_19475, ARR51574.1, ARR51575.1, ARR51576.1, ARR51577.1, ARR51578.1, ARR51579.1
Primosome complex, and DNA strand exchange activity: CAY62_00545, ARR48218.1, cadB, ARR48386.1, ARR49051.1, ARR49052.1, CAY62_06450, ARR49249.1, CAY62_07055, ARR49358.1, ARR49430.1, ARR49431.1, CAY62_08530, ARR49610.1, ARR49821.1, ARR49822.1, CAY62_14140, ARR50535.1, CAY62_16960, ARR51150.1, CAY62_18940, ARR51481.1, CAY62_19475, ARR51574.1, ARR51575.1, ARR51576.1, ARR51577.1, ARR51578.1, ARR51579.1
Proteasome complex, and ATP-dependent peptidase activity: lon, ARR49813.1, clpP, hslV, hslU
Primosome complex, and DNA strand exchange activity: CAY62_00545, ARR48218.1, cadB, ARR48386.1, ARR49051.1, ARR49052.1, CAY62_06450, ARR49249.1, CAY62_08530, ARR49610.1, ARR49821.1, ARR49822.1, CAY62_14140, ARR50535.1, CAY62_18940, ARR51481.1, CAY62_19475, ARR51574.1, ARR51575.1, ARR51576.1, ARR51577.1, ARR51578.1, ARR51579.1
Primosome complex, and DNA strand exchange activity: ARR49051.1, ARR49052.1, CAY62_06450, ARR49249.1, ARR49821.1, ARR49822.1, CAY62_14140, ARR50535.1, CAY62_18940, ARR51481.1, CAY62_19475, ARR51574.1, ARR51575.1, ARR51576.1, ARR51577.1, ARR51578.1, ARR51579.1
Mixed, incl. DNA replication initiation, and Primosome complex: ARR49051.1, ARR49052.1, CAY62_06450, ARR49249.1, CAY62_19475, ARR51574.1, ARR51575.1, ARR51576.1, ARR51577.1, ARR51578.1, ARR51579.1
Mixed, incl. DNA replication initiation, and Primosome complex: CAY62_19475, ARR51574.1, ARR51575.1, ARR51576.1, ARR51577.1
Cell redox homeostasis, and Arachidonic acid metabolism: ARR48581.1, ARR49632.1, ARR49710.1, ARR49754.1, ARR50378.1, ARR50611.1, ARR50618.1, CAY62_15085, ARR51175.1, ARR51270.1
C-terminal domain of 1-Cys peroxiredoxin, and Thioredoxin-like domain: ARR48581.1, ARR49632.1, ARR49710.1, ARR49754.1, ARR50618.1
Oxidoreductase activity, acting on a sulfur group of donors, disulfide as acceptor, and Cytochrome C biogenesis protein transmembrane region: ARR49782.1, ARR51184.1, ARR51657.1, ARR51185.1, ARR51500.1
Leucyltransferase activity, and Protein unfolding: ARR49714.1, bpt, clpA, clpS, ARR51395.1
Mixed, incl. Sigma-70 factor, region 1.2, and Helix_turn_helix, mercury resistance: ARR48204.1, zntR, rpoD, greA, ARR48807.1, ARR49040.1, ARR49920.1, dksA, rpoH, ARR50783.1, ARR51011.1, ARR51012.1
Sigma-70 factor, region 1.2, and RNA polymerase core enzyme binding: ARR48204.1, rpoD, ARR49040.1, ARR49920.1, rpoH
DNA replication, and ATP-dependent activity, acting on DNA: ARR48141.1, polA, ARR48255.1, priB, ARR48272.1, ARR48327.1, dnaG, parE, parC, ARR48379.1, ARR48441.1, ARR48488.1, ARR48501.1, ARR48568.1, ARR48569.1, ligA, ARR48804.1, ARR48810.1, ARR48860.1, ARR48900.1, ruvC, ruvA, ruvB, topA, gyrA, ARR48990.1, ARR49089.1, ARR49150.1, ARR50695.1, ARR49184.1, mfd, ARR49643.1, ARR49675.1, ARR49707.1, uvrB, topB, holA, dnaQ, rnhA, dnaE, xni, mutS, yacG, ARR50287.1, uvrA, priA, recG, rep, gyrB, recF, ARR50538.1, dnaA, uvrD, ARR50895.1, ARR51222.1, CAY62_19545
DNA replication, and DNA repair: ARR48141.1, polA, ARR48255.1, priB, ARR48272.1, ARR48327.1, dnaG, ARR48379.1, ARR48441.1, ARR48488.1, ARR48501.1, ARR48568.1, ARR48569.1, ligA, ARR48804.1, ARR48810.1, ARR48860.1, ARR48900.1, ruvC, ruvA, ruvB, topA, ARR48990.1, ARR49089.1, ARR49150.1, ARR50695.1, ARR49184.1, mfd, ARR49643.1, ARR49675.1, ARR49707.1, uvrB, topB, holA, dnaQ, rnhA, dnaE, xni, mutS, ARR50287.1, uvrA, priA, recG, rep, recF, ARR50538.1, dnaA, uvrD, ARR50895.1, ARR51222.1, CAY62_19545
ATP-dependent activity, acting on DNA, and Nucleotide excision repair: ARR48141.1, polA, ARR48255.1, ARR48327.1, ARR48501.1, ARR48568.1, ARR48569.1, ligA, ARR48804.1, ARR48860.1, ARR48900.1, ruvC, ruvA, ruvB, ARR48990.1, ARR49089.1, ARR49150.1, ARR50695.1, ARR49184.1, mfd, uvrB, topB, xni, mutS, uvrA, recG, rep, uvrD, ARR50895.1, ARR51222.1, CAY62_19545
ATP-dependent activity, acting on DNA, and Helix-hairpin-helix class 2 (Pol1 family) motifs: ARR48141.1, polA, ARR48255.1, ARR48327.1, ARR48568.1, ARR48569.1, ARR48804.1, ARR48860.1, ARR50695.1, ARR49184.1, topB, xni, mutS, CAY62_19545
Helix-hairpin-helix class 2 (Pol1 family) motifs, and Mismatched DNA binding: polA, ARR48255.1, ARR48327.1, ARR50695.1, xni, mutS
RecQ zinc-binding, and DNA repair complex: ARR48141.1, ARR48568.1, ARR48569.1, topB, CAY62_19545
Nucleotide excision repair, and Holliday junction helicase complex: ARR48900.1, ruvC, ruvA, ruvB, ARR48990.1, ARR49089.1, mfd, uvrB, uvrA, recG, rep, uvrD, ARR51222.1
DNA excision: ARR49089.1, mfd, uvrB, uvrA, ARR51222.1
DNA replication, and Primosome: priB, ARR48272.1, dnaG, ARR48379.1, ARR48441.1, ARR48488.1, ARR48810.1, topA, ARR49643.1, ARR49675.1, holA, dnaQ, rnhA, dnaE, ARR50287.1, priA, recF, ARR50538.1, dnaA
DNA replication: ARR48379.1, ARR48441.1, ARR48488.1, ARR48810.1, topA, ARR49675.1, holA, dnaQ, rnhA, dnaE, ARR50287.1
DNA polymerase III complex: ARR48379.1, ARR48810.1, ARR49675.1, holA, dnaE
DNA topoisomerase type II (double strand cut, ATP-hydrolyzing) activity: parE, parC, gyrA, yacG, gyrB
SOS response: ARR48525.1, dinB, ARR49390.1, ARR50067.1, recA, lexA, ARR51640.1
Base excision repair: ARR48428.1, ung, nth, ARR49898.1, ARR50168.1, ARR50173.1
Mixed, incl. Exodeoxyribonuclease V complex, and Protein folding chaperone: rdgC, ARR48989.1, CAY62_06860, ARR49444.1, ARR49445.1, ARR49446.1, CAY62_08590, ARR50061.1, ARR50062.1, ARR50063.1
Exodeoxyribonuclease V complex, and Exonuclease: rdgC, CAY62_06860, ARR50061.1, ARR50062.1, ARR50063.1
Mixed, incl. Hsp70 protein, and MreB/Mbl protein: ARR48989.1, ARR49444.1, ARR49445.1, ARR49446.1, CAY62_08590
Putative nucleotidyltransferase DUF294, and Exonuclease domain in DNA-polymerase alpha and epsilon chain, ribonuclease T and other exonucleases: ARR48151.1, ARR48152.1, ARR49629.1, ARR49630.1, ARR51541.1, ARR51542.1
Mixed, incl. Vitamin B6 metabolic process, and Transporter associated domain: ARR49944.1, ybeY, ARR49946.1, lnt, ARR49948.1, ARR50114.1, pdxJ, recO, era, ARR50119.1, lepA, ARR50121.1, ARR50122.1, ARR50123.1, ARR50124.1, ARR51353.1, ARR51358.1, ARR51364.1, pdxY
Mixed, incl. Vitamin B6 metabolic process, and Sigma-70, region 4: ARR50114.1, pdxJ, recO, era, ARR50119.1, lepA, ARR50121.1, ARR50122.1, ARR50123.1, ARR50124.1, ARR51364.1, pdxY
Mixed, incl. Positive regulation of translation, and Signal peptide processing: ARR50114.1, recO, era, ARR50119.1, lepA
Mixed, incl. Transporter associated domain, and Cellular response to pH: ARR49944.1, ybeY, ARR49946.1, lnt, ARR49948.1, ARR51353.1, ARR51358.1
Mixed, incl. Elongator protein 3, MiaB family, Radical SAM, and RNA capping: prmA, ARR48468.1, ARR48509.1, trmJ, rlmN, ARR48608.1, ARR48609.1, hisS, ARR48612.1, miaB, rnhB, ARR50074.1, ARR50153.1, ARR50156.1, ARR50159.1, ARR50160.1, ARR50161.1, ARR50162.1, ARR50164.1, ARR50226.1, ARR50227.1, trmL
